GMP biosynthesis in Kroppenstedtia eburnea

Class: Purine metabolism. Proteins placed by automatic annotation (unreviewed entries).

Sub-pathway: GMP from XMP (L-Gln route)
Step 1 of 1: GMP synthase (glutamine-hydrolyzing) (EC 6.3.5.2). Genes: guaA (SAMN05421790_1157, A0A1N7PVS1)
  XMP + L-glutamine + ATP + H2O = GMP + L-glutamate + AMP + diphosphate + 2 H(+) [RHEA:11680]
